pyrimidine ribonucleotides interconversion

Organism: Zea mays CML69
Source: MaizeGDB_E2P2_CML69 E2P2 pathway table (computationally predicted pathway/genome database)

Steps:
1. 2 H2O + UTP => 2 H+ + 2 phosphate + UMP (EC 3.6.1.5; RXN-12199)
   enzyme: apyrase, encoded by Zm00020ab016160, Zm00020ab023810, Zm00020ab041840, Zm00020ab112230, Zm00020ab113380, Zm00020ab130700, Zm00020ab140510, Zm00020ab169780, Zm00020ab183940, Zm00020ab198240, Zm00020ab244520, Zm00020ab294070, Zm00020ab327360, Zm00020ab335250, Zm00020ab348670, Zm00020ab385390, Zm00020ab397550, Zm00020ab411760, Zm00020ab421330
   follows step 5
2. UDP + H2O => phosphate + UMP + H+ (EC 3.6.1.6; RXN-12197)
   no enzyme is linked to this step in the database
   follows step 3
3. ATP + UMP => ADP + UDP (EC 2.7.4.22, 2.7.4.14; RXN-12002)
   enzyme: UMP kinase, encoded by Zm00020ab084990, Zm00020ab141550, Zm00020ab260400, Zm00020ab367450
   follows step 1
4. H2O + UTP => H+ + phosphate + UDP (EC 3.6.1.15; RXN-12196)
   enzyme: nucleoside-triphosphate phosphatase, encoded by Zm00020ab002540, Zm00020ab018650, Zm00020ab041840, Zm00020ab397550
   follows step 5
5. ATP + UDP => ADP + UTP (EC 2.7.4.6; UDPKIN-RXN)
   enzyme: nucleoside-diphosphate kinase, encoded by Zm00020ab023900, Zm00020ab082820, Zm00020ab184540, Zm00020ab302030, Zm00020ab350150, Zm00020ab416430, Zm00020ab416590
   follows step 3
6. ATP + UTP + L-glutamine + H2O => 2 H+ + ADP + phosphate + CTP + L-glutamate (EC 6.3.4.2; CTPSYN-RXN)
   enzyme: CTP synthase (glutamine hydrolyzing), encoded by Zm00020ab138550, Zm00020ab159740, Zm00020ab163810, Zm00020ab300630, Zm00020ab348860, Zm00020ab363190, Zm00020ab364360
7. H2O + CTP => H+ + phosphate + CDP (EC 3.6.1.15; RXN-12195)
   enzyme: nucleoside-triphosphate phosphatase, encoded by Zm00020ab002540, Zm00020ab018650, Zm00020ab041840, Zm00020ab397550
8. ADP + CTP => ATP + CDP (EC 2.7.4.6; CDPKIN-RXN)
   enzyme: nucleoside-diphosphate kinase, encoded by Zm00020ab023900, Zm00020ab082820, Zm00020ab184540, Zm00020ab302030, Zm00020ab350150, Zm00020ab416430, Zm00020ab416590
   follows step 6
9. CDP + H2O => phosphate + CMP + H+ (EC 3.6.1.6; RXN-12198)
   enzyme: nucleoside diphosphate phosphatase, encoded by Zm00020ab018650, Zm00020ab294070, Zm00020ab397550
   follows step 7, 11
10. 2 H2O + CTP => 2 H+ + 2 phosphate + CMP (EC 3.6.1.5; RXN-12200)
   enzyme: apyrase, encoded by Zm00020ab016160, Zm00020ab023810, Zm00020ab041840, Zm00020ab112230, Zm00020ab113380, Zm00020ab130700, Zm00020ab140510, Zm00020ab169780, Zm00020ab183940, Zm00020ab198240, Zm00020ab244520, Zm00020ab294070, Zm00020ab327360, Zm00020ab335250, Zm00020ab348670, Zm00020ab385390, Zm00020ab397550, Zm00020ab411760, Zm00020ab421330
   follows step 6
11. ATP + CMP <=> ADP + CDP (EC 2.7.4.14, 2.7.4.25; RXN-11832)
   enzyme: UMP/CMP kinase, encoded by Zm00020ab195550, Zm00020ab260400, Zm00020ab272950, Zm00020ab425630
   follows step 9

Genes (42): Zm00020ab016160, Zm00020ab023810, Zm00020ab041840, Zm00020ab112230, Zm00020ab113380, Zm00020ab130700, Zm00020ab140510, Zm00020ab169780, Zm00020ab183940, Zm00020ab198240, Zm00020ab244520, Zm00020ab294070, Zm00020ab327360, Zm00020ab335250, Zm00020ab348670, Zm00020ab385390, Zm00020ab397550, Zm00020ab411760, Zm00020ab421330, Zm00020ab084990, Zm00020ab141550, Zm00020ab260400, Zm00020ab367450, Zm00020ab002540, Zm00020ab018650, Zm00020ab023900, Zm00020ab082820, Zm00020ab184540, Zm00020ab302030, Zm00020ab350150, Zm00020ab416430, Zm00020ab416590, Zm00020ab138550, Zm00020ab159740, Zm00020ab163810, Zm00020ab300630, Zm00020ab348860, Zm00020ab363190, Zm00020ab364360, Zm00020ab195550, Zm00020ab272950, Zm00020ab425630

Identifier: PWY-5687
Synonyms: pyrimidine biosynthesis
Pathway class: Pyrimidine Nucleotide Biosynthesis
Linked pathways: UMP -> UMP biosynthesis I

Summary (from the reference record of this pathway):
General Background Pyrimidine and purine nucleotides represent fundamental compounds central to both primary metabolism and many aspects of secondary plant metabolism. Involved in many cellular processes, pyrimidines are considered of vital importance for growth, development and reproduction [PMID 16669783, 9576794]. The de novo biosynthesis of pyrimidine ribonucleotides gives rise to uridine-5'-phosphate (UMP) from which all other pyrimidines within the cell are derived. Further phosphotransfer and nucleotide modification reactions (illustrated in this pathway) convert the monophosphate to diphosphate and triphosphate nucleotides. UDP is of special importance as it serves as a glycosyl carrier in a plethora of reactions involved in many primary and secondary metabolism pathways. About This Pathway The pyrimidine nucleotide metabolism enclosing phosphotransfer and nucleotide modification routes appears to connect to a network of interacting metabolic pathways involved in growth and development which is not well understood [PMID 15561724]. The first enzyme of the pathway, uridylate kinase, catalyzes the phosphorylation of UMP to form UDP. The enzyme from plants catalyzes both the formation of UDP and CDP from their corresponding monophosphates, and was thus named UMP/CMP kinase [PMID 15604701]. The conserved glycine-rich sequence GGPG(S/A)GK, a hallmark for all eukaryotic monophosphokinases [PMID 17143579], has been found of significant importance for ATP binding and enzyme catalysis [PMID 1303803]. The next enzyme in the pathway, nucleoside diphosphate kinase (NDK), catalyzes a reaction in which the terminal phosphate of a nucleoside-triphosphate is transferred to a nucleoside-diphosphate - in this case, the transfer of a phosphate from ATP to UDP, forming UTP. The enzyme has a broad substrate specificity, and is involved in the biosynthesis of several nucleoside-triphosphates, including formation of CTP from CDP. In Arabidopsis thaliana the enzyme is encoded by a small gene family and has been demonstrated to mediate polar auxin transport in plants [PMID 15927941] and interact with other proteins conferring stress tolerance [PMID 12506203]. Interconversion between thymidine and cytidine nucleosides is made possible by the glutamine (or ammonia)-dependnet enzyme CTP synthetase.
